MapMan bin: Secondary metabolism > terpenoids > carotenoid biosynthesis > xanthophylls > violaxanthin de-epoxidase (VDE)
Species: Brassica napus
Database: MapMan bin assignment (PLAZA 5.0)
Identifier: 9.1.6.2.2
Parent bin: Secondary metabolism > terpenoids > carotenoid biosynthesis > xanthophylls

Genes assigned to this bin (2):
- A06p05540
- C05p06650
